flavin biosynthesis I (bacteria and plants)

Organism: Solanum melongena
Source: EggplantCyc enzyme list, placed on PMN pathways by enzyme name (computationally predicted pathway/genome database)

Identifier: RIBOSYN2-PWY
Synonyms: riboflavin, FMN and FAD biosynthesis; vitamin B2 biosynthesis
Pathway class: Flavin Biosynthesis
Evidence in the reference record: experimental

Summary (from the reference record of this pathway):
General background: Riboflavin (vitamin B2) is produced exclusively in microorganisms and plants and has to be taken up by humans through their diet. In addition, a large amount of riboflavin is manufactured biotechnically to satisfy the need for this vitamin in human and animal nutrition and as a food colorant [PMID 16010344]. Riboflavin is the precursor for the flavocoenzymes FMN and FAD which constitute essential cofactors in crucial life processes in all organisms such as electron transport, photosynthesis, fatty acid oxidation and vitamin metabolism [PMID 16183635]. About the pathway: The biosynthesis of riboflavin is fed by two branches and is built from one molecule of GTP and two molecules of ribulose 5-phosphate. The first committed step in the pathway is catalyzed by GTP cyclohydrolase II which is a bifunctional enzyme also expressing 3,4-dihydroxy-2-butanone 4-phosphate synthase activity. Therefore the enzyme catalyzes the first steps in both branches, i.e. the formation of the pyrimidine and of the carbohydrate from GTP and ribulose-5-phosphate, respectively [PMID 7642114] [PMID 10783978]. The deamination of the reaction product 2,5-diamino-6-ribosylamino-4(3H)-pyrimidinone 5'-phosphate to form 5-amino-6-ribosylamino-2,4(1H,3H)-pyrimidinedione 5'-phosphate is carried out by diaminohydroxyphosphoribosylaminopyrimidine deaminase which activity has been demonstrated in Arabidopsis thaliana [PMID 15208317]. The further metabolization to 5-amino-6-ribitylamino-2,4(1H,3H)-pyrimidinedione occurs by the consecutive action of a reductase and a phosphatase which both have not yet been identified in Arabidopsis. The condensation of that pyrimidine derivative with 3,4-dihydroxy-2-butanone-4-phosphate (from the ribulose 5-phosphate branch) to afford 6,7-dimethyl-8-ribityllumazine is carried out by 6,7-dimethyl-8-ribityllumazine (DMRL) synthase [PMID 10419541], an enzyme with a complex structure of 60 identical 16.5-kDa subunits [PMID 10595538]. The following dismutation of 6,7-dimethyl-8-ribityllumazine to form riboflavin is catalyzed by riboflavin synthase. The dismutation side-product 5-amino-6-ribitylamino-2,4(1H,3H)-pyrimidinedione is than recycled and fed back to the riboflavin biosynthetic route [PMID 15927885]. Beyond the scope of riboflavin biosynthesis the formation of the flavocoenzymes FMN and FAD is catalyzed by two phosphotransferases, i.e. riboflavin kinase and FMN adenylyltransferase, respectively. The former enzyme has been identified and characterized in Arabidopsis actually demonstrating the bifunctional nature of the enzyme as riboflavin synthase/FMN hydrolase [PMID 16183635].

Steps:
1. 4 H2O + GTP => 3 H+ + 2 phosphate + 2,5-diamino-6-(5-phospho-D-ribosylamino)pyrimidin-4(3H)-one + formate (EC 3.5.4.25; GTP-CYCLOHYDRO-II-RXN)
   enzyme: GTP cyclohydrolase II, encoded by SME2.5_01942.1_G00001.1, SME2.5_30354.1_G00001.1, SME2.5_01011.1_G00010.1
2. H+ + H2O + 2,5-diamino-6-(5-phospho-D-ribosylamino)pyrimidin-4(3H)-one => 5-amino-6-(5-phospho-D-ribosylamino)uracil + ammonium (EC 3.5.4.26; RIBOFLAVINSYNDEAM-RXN)
   enzyme: diaminohydroxyphosphoribosylaminopyrimidine deaminase, encoded by SME2.5_00166.1_G00025.1
3. 5-amino-6-(5-phospho-D-ribosylamino)uracil + NADPH + H+ => 5-amino-6-(5-phospho-D-ribitylamino)uracil + NADP+ (EC 1.1.1.193; RIBOFLAVINSYNREDUC-RXN)
   enzyme: 5-amino-6-(5-phosphoribosylamino)uracil reductase, encoded by SME2.5_04653.1_G00001.1
4. 5-amino-6-(5-phospho-D-ribitylamino)uracil + H2O => 5-amino-6-(D-ribitylamino)uracil + phosphate (EC 3.1.3.104; RIBOPHOSPHAT-RXN)
   enzyme: 5-amino-6-(5-phospho-D-ribitylamino)uracil phosphatase, encoded by SME2.5_00317.1_G00014.1, SME2.5_01124.1_G00004.1
5. D-ribulose 5-phosphate => H+ + formate + 1-deoxy-L-glycero-tetrulose 4-phosphate (EC 4.1.99.12; DIOHBUTANONEPSYN-RXN)
   no enzyme is linked to this step in the database
6. 5-amino-6-(D-ribitylamino)uracil + 1-deoxy-L-glycero-tetrulose 4-phosphate => H+ + 6,7-dimethyl-8-(1-D-ribityl)lumazine + phosphate + 2 H2O (EC 2.5.1.78; LUMAZINESYN-RXN)
   enzyme: 6,7-dimethyl-8-ribityllumazine synthase, encoded by SME2.5_30282.1_G00001.1, SME2.5_06021.1_G00002.1, SME2.5_01701.1_G00006.1
   follows step 4
7. H+ + 2 6,7-dimethyl-8-(1-D-ribityl)lumazine => 5-amino-6-(D-ribitylamino)uracil + riboflavin (EC 2.5.1.9; RIBOFLAVIN-SYN-RXN)
   enzyme: riboflavin synthase, encoded by SME2.5_14363.1_G00002.1, SME2.5_02447.1_G00007.1
8. ATP + riboflavin => FMN + ADP + H+ (EC 2.7.1.26; RIBOFLAVINKIN-RXN)
   enzyme: riboflavin kinase, encoded by SME2.5_02720.1_G00001.1
9. FMN + ATP + H+ <=> FAD + diphosphate (EC 2.7.7.2; FADSYN-RXN)
   enzyme: FMN adenylyltransferase, encoded by SME2.5_02633.1_G00001.1, SME2.5_00004.1_G00031.1

Genes (15): SME2.5_01942.1_G00001.1, SME2.5_30354.1_G00001.1, SME2.5_01011.1_G00010.1, SME2.5_00166.1_G00025.1, SME2.5_04653.1_G00001.1, SME2.5_00317.1_G00014.1, SME2.5_01124.1_G00004.1, SME2.5_30282.1_G00001.1, SME2.5_06021.1_G00002.1, SME2.5_01701.1_G00006.1, SME2.5_14363.1_G00002.1, SME2.5_02447.1_G00007.1, SME2.5_02720.1_G00001.1, SME2.5_02633.1_G00001.1, SME2.5_00004.1_G00031.1
